# Chemical carcinogenesis - DNA adducts - Ovis canadensis (bighorn sheep)
KEGG pathway ocan05204
Organism: Ovis canadensis (bighorn sheep) (Eukaryotes > Animals > Mammals > Artiodactyla)
Genes are placed on KEGG's reference pathway by orthology. The organism may not use every step.
Only part of this genome's gene assignments is listed here.
Class: Human Diseases > Cancer: overview

It has been estimated that exposure to environmental chemical carcinogens may contribute significantly to the causation of a sizable fraction, perhaps a majority, of human cancers. Human carcinogens act through a variety of genotoxic and non-genotoxic mechanisms. Genotoxic carcinogens can attack biological macromolecules such as DNA and RNA either directly or indirectly through metabolism, resulting in the formation of adducts with these macromolecules. If DNA adducts escape cellular repair mechanisms and persist, they may lead to miscoding, resulting in permanent mutations. Mutations cause an undefined number of cell changes, translated into aberrant protein expression and in changes in cell cycle control.

## Genes
- 138430771: arylamine N-acetyltransferase [K00622; EC 2.3.1.5]
- 138442161: UDP-glucuronosyltransferase 2B4-like [K00699; EC 2.4.1.17]
- EPHX1 (138416403): microsomal epoxide hydrolase [K01253; EC 3.3.2.9]
- HPGDS (138442407): prostaglandin-H2 D-isomerase / glutathione transferase [K04097; EC 5.3.99.2, 2.5.1.18]
- CYP1A1 (138423813): cytochrome P450 family 1 subfamily A1 [K07408; EC 1.14.14.1]
- CYP1A2 (138423815): cytochrome P450 family 1 subfamily A2 [K07409; EC 1.14.14.1]
- CYP1B1 (138437037): cytochrome P450 family 1 subfamily B1 [K07410; EC 1.14.14.1]
- CYP2E1 (138427743): cytochrome P450 family 2 subfamily E1 [K07415; EC 1.14.14.-]
- PTGS2 (138415729): prostaglandin-endoperoxide synthase 2 [K11987; EC 1.14.99.1]
- GSTK1 (138439587): glutathione S-transferase kappa 1 [K13299; EC 2.5.1.18]
- HSD11B1 (138415766): corticosteroid 11-beta-dehydrogenase isozyme 1 [K15680; EC 1.1.1.146]
- HSD11B1L (138441027): corticosteroid 11-beta-dehydrogenase isozyme 1 [K15680; EC 1.1.1.146]
- 138427170: glutathione S-transferase P [K23790; EC 2.5.1.18]
- GSTP1 (138427311): glutathione S-transferase P [K23790; EC 2.5.1.18]
